Gut microbiome atlas model msp_0597: Fatty acid biosynthesis
Organism: unclassified Clostridiales 5 (metagenomic species pangenome msp_0597)
36 reactions.
The model file names no subsystems; reactions are grouped by the subsystem or pathway that their identifiers have in BiGG, VMH, KEGG or MetaCyc, so a group may be only a fragment of its pathway.

reaction | equation | compartment | EC | gene rule | PMID
rxn00533: Acetyl-CoA:carbon-dioxide ligase (ADP-forming) | ATP + Acetyl-CoA + H2CO3 <=> ADP + Phosphate + H+ + Malonyl-CoA | cytosol | 6.4.1.2 | - | -
rxn00947: Palmitate:CoA ligase (AMP-forming) | ATP + CoA + H+ + Palmitate => PPi + AMP + Palmitoyl-CoA | cytosol | 6.2.1.3 | - | -
rxn05329: (3R)-3-Hydroxybutanoyl-[acyl-carrier-protein] hydro-lyase | (R)-3-Hydroxybutanoyl-[acyl-carrier protein] <=> H2O + But-2-enoyl-[acyl-carrier protein] | cytosol | 4.2.1.58 | - | -
rxn05322: Butyryl-[acyl-carrier protein]:malonyl-CoA | NADH + H+ + But-2-enoyl-[acyl-carrier protein] => NAD + Butyryl-ACP | cytosol | 1.3.1.9, 2.3.1.86 | - | -
rxn05346: butyryl-[acyl-carrier protein]:malonyl-[acyl-carrier-protein] | H+ + Butyryl-ACP + Malonyl-acyl-carrierprotein- => CO2 + 3-Oxohexanoyl-[acp] + ACP | cytosol | 2.3.1.41, 2.3.1.85, 2.3.1.86, 2.3.1.179, 2.3.1.180 | - | -
rxn05337: (3R)-3-Hydroxyhexanoyl-[acyl-carrier-protein]:NADP+ oxidoreductase | NADPH + H+ + 3-Oxohexanoyl-[acp] => NADP + D-3-Hydroxyhexanoyl-[acp] | cytosol | 1.1.1.100, 2.3.1.85, 2.3.1.86 | - | -
rxn05330: (3R)-3-Hydroxybutanoyl-[acyl-carrier-protein] hydro-lyase | D-3-Hydroxyhexanoyl-[acp] <=> H2O + (2E)-Hexenoyl-[acp] | cytosol | 2.3.1.85, 2.3.1.86, 4.2.1.58 | - | -
rxn05326: Hexanoyl-[acyl-carrier protein]:malonyl-CoA | NADH + H+ + (2E)-Hexenoyl-[acp] => NAD + Hexanoyl-ACP | cytosol | 1.3.1.9, 2.3.1.86 | - | -
rxn05350: hexanoyl-[acyl-carrier protein]:malonyl-[acyl-carrier-protein] | H+ + Hexanoyl-ACP + Malonyl-acyl-carrierprotein- => CO2 + 3-oxooctanoyl-acp + ACP | cytosol | 2.3.1.41, 2.3.1.85, 2.3.1.86, 2.3.1.179, 2.3.1.180 | - | -
rxn05341: (3R)-3-Hydroxyoctanoyl-[acyl-carrier-protein]:NADP+ oxidoreductase | NADPH + H+ + 3-oxooctanoyl-acp => NADP + (R)-3-Hydroxyoctanoyl-[acyl-carrier protein] | cytosol | 1.1.1.100, 2.3.1.85, 2.3.1.86 | - | -
rxn05334: (3R)-3-Hydroxybutanoyl-[acyl-carrier-protein] hydro-lyase | (R)-3-Hydroxyoctanoyl-[acyl-carrier protein] <=> H2O + (2E)-Octenoyl-[acp] | cytosol | 2.3.1.85, 2.3.1.86, 4.2.1.58, 4.2.1.59, 4.2.1.61 | - | -
rxn05325: Octanoyl-[acyl-carrier protein]:malonyl-CoA | NADH + H+ + (2E)-Octenoyl-[acp] => NAD + Octanoyl-ACP | cytosol | 1.3.1.9, 2.3.1.86 | - | -
rxn05343: Octanoyl-[acyl-carrier protein]:malonyl-[acyl-carrier-protein] | H+ + Octanoyl-ACP + Malonyl-acyl-carrierprotein- => CO2 + 3-oxodecanoyl-acp + ACP | cytosol | 2.3.1.41, 2.3.1.85, 2.3.1.86, 2.3.1.179, 2.3.1.180 | - | -
rxn05338: (3R)-3-Hydroxydecanoyl-[acyl-carrier-protein]:NADP+ oxidoreductase | NADPH + H+ + 3-oxodecanoyl-acp => NADP + (R)-3-Hydroxydecanoyl-[acyl-carrier protein] | cytosol | 1.1.1.100, 2.3.1.85, 2.3.1.86 | - | -
rxn05333: (3R)-3-Hydroxybutanoyl-[acyl-carrier-protein] hydro-lyase | (R)-3-Hydroxydecanoyl-[acyl-carrier protein] <=> H2O + (2E)-Decenoyl-[acp] | cytosol | 2.3.1.85, 2.3.1.86, 4.2.1.58, 4.2.1.60, 4.2.1.61 | - | -
rxn05327: Decanoyl-[acyl-carrier protein]:malonyl-CoA | NADH + H+ + (2E)-Decenoyl-[acp] => NAD + Decanoyl-ACP | cytosol | 1.3.1.9, 2.3.1.86 | - | -
rxn05348: Decanoyl-[acyl-carrier protein]:malonyl-[acyl-carrier-protein] | H+ + Decanoyl-ACP + Malonyl-acyl-carrierprotein- => CO2 + 3-oxododecanoyl-acp + ACP | cytosol | 2.3.1.41, 2.3.1.85, 2.3.1.86, 2.3.1.179, 2.3.1.180 | - | -
rxn05340: (3R)-3-Hydroxydodecanoyl-[acyl-carrier-protein]:NADP+ oxidoreductase | NADPH + H+ + 3-oxododecanoyl-acp => NADP + D-3-Hydroxydodecanoyl-[acp] | cytosol | 1.1.1.100, 2.3.1.85, 2.3.1.86 | - | -
rxn05331: (3R)-3-Hydroxybutanoyl-[acyl-carrier-protein] hydro-lyase | D-3-Hydroxydodecanoyl-[acp] <=> H2O + (2E)-Dodecenoyl-[acp] | cytosol | 2.3.1.85, 2.3.1.86, 4.2.1.58, 4.2.1.60, 4.2.1.61 | - | -
rxn05324: Dodecanoyl-[acyl-carrier protein]:malonyl-CoA | NADH + H+ + (2E)-Dodecenoyl-[acp] => NAD + Dodecanoyl-ACP | cytosol | 1.3.1.9, 2.3.1.86 | - | -
rxn05345: dodecanoyl-[acyl-carrier-protein]:malonyl-[acyl-carrier-protein] | H+ + Dodecanoyl-ACP + Malonyl-acyl-carrierprotein- => CO2 + 3-oxotetradecanoyl-acp + ACP | cytosol | 2.3.1.41, 2.3.1.85, 2.3.1.86, 2.3.1.179, 2.3.1.180 | - | -
rxn05342: (3R)-3-Hydroxytetradecanoyl-[acyl-carrier-protein]:NADP+ | NADPH + H+ + 3-oxotetradecanoyl-acp => NADP + HMA | cytosol | 1.1.1.100, 2.3.1.85, 2.3.1.86 | - | -
rxn05335: (3R)-3-Hydroxypalmitoyl-[acyl-carrier-protein] hydro-lyase | HMA <=> H2O + (2E)-Tetradecenoyl-[acp] | cytosol | 2.3.1.85, 2.3.1.86, 4.2.1.61 | - | -
rxn05323: Tetradecanoyl-[acyl-carrier protein]:malonyl-CoA | NADH + H+ + (2E)-Tetradecenoyl-[acp] => NAD + Myristoyl-ACP | cytosol | 1.3.1.9, 2.3.1.86 | - | -
rxn05344: Tetradecanoyl-[acyl-carrier protein]:malonyl-[acyl-carrier-protein] | H+ + Myristoyl-ACP + Malonyl-acyl-carrierprotein- => CO2 + 3-oxohexadecanoyl-acp + ACP | cytosol | 2.3.1.41, 2.3.1.85, 2.3.1.86, 2.3.1.179, 2.3.1.180 | - | -
rxn05336: (3R)-3-Hydroxypalmitoyl-[acyl-carrier-protein]:NADP+ oxidoreductase | NADPH + H+ + 3-oxohexadecanoyl-acp => NADP + R-3-hydroxypalmitoyl-acyl-carrierprotein- | cytosol | 1.1.1.100, 2.3.1.85, 2.3.1.86 | - | -
rxn05332: (3R)-3-Hydroxypalmitoyl-[acyl-carrier-protein] hydro-lyase | R-3-hydroxypalmitoyl-acyl-carrierprotein- <=> H2O + (2E)-Hexadecenoyl-[acp] | cytosol | 2.3.1.85, 2.3.1.86, 4.2.1.61 | - | -
rxn05328: Hexadecanoyl-[acyl-carrier protein]:malonyl-CoA | NADH + H+ + (2E)-Hexadecenoyl-[acp] => NAD + hexadecanoyl-acp | cytosol | 1.3.1.9, 2.3.1.86 | - | -
rxn06556: Dodecanoyl-[acyl-carrier-protein] hydrolase | H2O + Dodecanoyl-ACP => H+ + ddca + ACP | cytosol | 3.1.2.21, 3.1.2.14 | - | -
rxn08433: fatty-acyl-ACP hydrolase | H2O + Decanoyl-ACP => H+ + Decanoate + ACP | cytosol | 3.1.2.14, 3.1.2.- | - | -
rxn08438: fatty-acyl-ACP hydrolase | H2O + Octanoyl-ACP => H+ + octanoate + ACP | cytosol | 3.1.2.14, 3.1.2.- | - | -
rxn05339: (3R)-3-Hydroxybutanoyl-[acyl-carrier protein]:NADP+ oxidoreductase | NADP + (R)-3-Hydroxybutanoyl-[acyl-carrier protein] <=> NADPH + H+ + Acetoacetyl-ACP | cytosol | 1.1.1.100, 2.3.1.85, 2.3.1.86 | - | -
rxn05347: Acyl-[acyl-carrier-protein]:malonyl-[acyl-carrier-protein] | H+ + Malonyl-acyl-carrierprotein- + Acetyl-ACP => CO2 + Acetoacetyl-ACP + ACP | cytosol | 2.3.1.41, 2.3.1.85, 2.3.1.86, 2.3.1.179, 2.3.1.180 | - | -
rxn07577: 3oxoacyl-acp reductase (c18:0) | NADPH + H+ + 3-Oxostearoyl-[acp] => NADP + 3-Hydroxystearoyl-[acp] | cytosol | 1.1.1.100 | - | -
rxn07578: 3hydroxyacyl-acp dehydratase (c18:0) | H2O + (2E)-Octadecenoyl-[acp] => 3-Hydroxystearoyl-[acp] | cytosol | 4.2.1.- | - | -
rxn07579 | NADH + H+ + (2E)-Octadecenoyl-[acp] => NAD + Stearoyl-[acyl-carrier protein] | cytosol | 1.3.1.- | - | -